LPS lipid A biosynthesis in Rhodovulum adriaticum

Class: Bacterial outer membrane biogenesis. Proteins placed by automatic annotation (unreviewed entries).

Member: glucosamine-1-phosphate N-acetyltransferase (EC 2.3.1.157); UDP-N-acetylglucosamine diphosphorylase (EC 2.7.7.23). Genes: glmU (EV656_102219, A0A4V2SM78)
  alpha-D-glucosamine 1-phosphate + acetyl-CoA = N-acetyl-alpha-D-glucosamine 1-phosphate + CoA + H(+) [RHEA:13725]
  N-acetyl-alpha-D-glucosamine 1-phosphate + UTP + H(+) = UDP-N-acetyl-alpha-D-glucosamine + diphosphate [RHEA:13509]
Member: UDP-3-O-(3-hydroxymyristoyl)glucosamine N-acyltransferase (EC 2.3.1.191). Genes: lpxD (EV656_102102, A0A4R2NVJ4)
  a UDP-3-O-[(3R)-3-hydroxyacyl]-alpha-D-glucosamine + a (3R)-hydroxyacyl-[ACP] = a UDP-2-N,3-O-bis[(3R)-3-hydroxyacyl]-alpha-D-glucosamine + holo-[ACP] + H(+) [RHEA:53836]
Member: lipid-A-disaccharide synthase (EC 2.4.1.182). Genes: lpxB (EV656_10332, A0A4R2NTF4)
  a lipid X + a UDP-2-N,3-O-bis[(3R)-3-hydroxyacyl]-alpha-D-glucosamine = a lipid A disaccharide + UDP + H(+) [RHEA:67828]
